Organism: Zea mays CML333
Source: MaizeGDB_E2P2_CML333 E2P2 pathway table (computationally predicted pathway/genome database)

Reactions in order:
1. (7,8-dihydropterin-6-yl)methyl diphosphate + 4-aminobenzoate => 7,8-dihydropteroate + diphosphate (EC 2.5.1.15)
   enzyme: dihydropteroate synthase, encoded by Zm00026ab323750
2. L-glutamate + 7,8-dihydropteroate + ATP => H+ + 7,8-dihydrofolate monoglutamate + phosphate + ADP (EC 6.3.2.12)
   enzyme: dihydrofolate synthase, encoded by Zm00026ab137600, Zm00026ab412530
3. a 7,8-dihydrofolate + NADPH + H+ => a tetrahydrofolate + NADP+ (EC 1.5.1.3)
   enzyme: dihydrofolate reductase, encoded by Zm00026ab081480, Zm00026ab111300, Zm00026ab112380, Zm00026ab171280, Zm00026ab181230, Zm00026ab334490

Genes (9): Zm00026ab323750, Zm00026ab137600, Zm00026ab412530, Zm00026ab081480, Zm00026ab111300, Zm00026ab112380, Zm00026ab171280, Zm00026ab181230, Zm00026ab334490

Pathway name: tetrahydrofolate biosynthesis

Identifier: PWY-6614
Synonyms: folic acid biosynthesis I; folate biosynthesis I; THF biosynthesis I
Pathway class: Folate Biosynthesis
Linked pathways: 5,6,7,8-tetrahydrofolate -> folate polyglutamylation; (7,8-dihydropterin-6-yl)methyl diphosphate -> 6-hydroxymethyl-dihydropterin diphosphate biosynthesis I; 4-aminobenzoate -> 4-aminobenzoate biosynthesis; a tetrahydrofolate -> folate polyglutamylation
Evidence in the reference record: experimental

Summary (from the reference record of this pathway):
General Background Tetrahydrofolate (vitamin B9) and its derivatives, commonly termed folates, are essential cofactors that facilitate the transfer of one-carbon units from donor molecules into important biosynthetic pathways leading to methionine, purine, and pyrimidine biosynthesis. Folates also mediate the interconversion of serine and glycine, play a role in histidine catabolism [PMID 11001804], and in plants are also involved in photorespiration, amino acid metabolism and chloroplastic protein biosynthesis [PMID 11960743] [PMID 12644692]. Folates are abundant in green leaves, and folic acid was initially isolated from a large amount (four tons) of spinach leaves. The name folate is derived from the Latin folium (leaf) [PMID 3067148]. Folates are modified by the addition of glutamate moieties conjugated one to another via a series of γ-glutamyl links to form an oligo-γ-glutamyl tail. The polyglutamylated forms are usually preferred by the enzymes that use folates since the turnover rate of those compounds is markedly increased [PMID 9190084]. In addition, in eukaryotic cells the glutamylated forms of folate facilitate the retention of the vitamin within the cell and its subcellular compartments [PMID 1916088]. The product of this pathway, tetrahydropteroyl mono-L-glutamate (tetrahydropteroylmonoglutamate, H4PteGlu1, THF), is merely the parent structure of this large family of coenzymes. Members of the family differ in the oxidation state of the pteridine ring, the character of the one-carbon substituent at the N5 and N10 positions (see folate transformations I), and the number of conjugated glutamate residues (see folate polyglutamylation). About This Pathway This pathway for the de novo biosynthesis of folates is found in bacteria, fungi, and plants. Folates are tripartite molecules and are made up of a pterin, 4-aminobenzoate and L-glutamate moieties. The first two are synthesized from GTP and chorismate, respectively (see pathway 6-hydroxymethyl-dihydropterin diphosphate biosynthesis I for the biosynthesis of the former). The consecutive action of the FolK, FolP, FolC, and FolA enzymes finally produces the final product, tetrahydropteroyl mono-L-glutamate [PMID 12039964]. In plants the pterin moiety is formed from GTP in the cytosol, which couples to pABA (synthesized in plastids) in mitochondria followed by subsequent glutamylation and reduction steps which may take place in cytosol, mitochondria and plastids [PMID 11960743, 11752472]. The recent discovery that folylpolyglutamate synthases are present in cytosol, mitochondria and plastids with each of them encoded by a different gene in Arabidopsis thaliana [PMID 11752472] points to the fact that at least parts of the pathway can be carried out independently in those compartments. In addition to the de novo pathway, many organisms also possess salvage pathways that are used to re-synthesize tetrahydrofolate from breakdown products of folates in the cell, such as 5 or 10-formyl-tetrahydrofolate. About Folates In Animals While plants and many microorganisms can synthesize folate coenzymes by the de novo synthesis pathway, vertebrates are absolutely dependent on nutritional sources, making folate a vitamin. Food folates exist mainly as N5-methyl-tetrahydropteroyl mono-L-glutamate (5-methyl-H4PteGlun) and 10-formyl-tetrahydrofolate mono-L-glutamate (formyl-H4PteGlun) [PMID 405403]. Polyglutamyl folates are hydrolyzed to folylmonoglutamates by γ-glutamyl hydrolase, and metabolized within the enterocyte into 5-methyl-H4PteGlu1. This monoglutamyl folate coenzyme is the plasma form of the vitamin [PMID 13906633, 2736319], and is transported to peripheral tissues where it is demethylated by the vitamin B12-dependent folylpolyglutamate γ-glutamyl hydrolase to monoglutamyl tetrahydrofolate (H4PteGlu1). Insufficient supply of the vitamin in vertebrates leads to anemia in adults, and has been shown to cause neural tube malformation in human embryos [PMID 11744531]. In addition, folate defficiency has been linked to a number of other birth defects, several types of cancer, dementia, affective disorders, Down's syndrom, and serious conditions affecting pregnancy outcome (for a review, see [PMID 11001804]).
